Protein modification > phosphorylation > TKL protein kinase superfamily > LRR-VIII protein kinase families
Trochodendron aralioides, MapMan bin assignment (PLAZA 5.0)

Identifier: 18.4.1.8
Parent bin: Protein modification > phosphorylation > TKL protein kinase superfamily
Child terms with annotated genes: Protein modification > phosphorylation > TKL protein kinase superfamily > LRR-VIII protein kinase families > protein kinase (LRR-VIII-1) (7); Protein modification > phosphorylation > TKL protein kinase superfamily > LRR-VIII protein kinase families > protein kinase (LRR-VIII-2) (28)

Protein modification > phosphorylation > TKL protein kinase superfamily > LRR-VIII protein kinase families > protein kinase (LRR-VIII-1) (7):
TAR381G1362, TAR383G0658, TAR623G1338, TAR623G1500, TAR623G1632, TAR624G1112, TAR633G0871

Protein modification > phosphorylation > TKL protein kinase superfamily > LRR-VIII protein kinase families > protein kinase (LRR-VIII-2) (28):
- TAR624G0357
- TAR627G1075
- TAR627G1135
- TAR626G0693
- TAR626G1348
- TAR627G0477
- TAR376G0433
- TAR668G0002
- TAR627G0249
- TAR629G0731
- TAR627G0538
- TAR627G0417
- TAR627G0854
- TAR626G1233
- TAR627G0870
- TAR627G0686
- TAR627G1015
- TAR627G0151
- TAR626G1461
- TAR376G0907
- TAR627G0098
- TAR624G0629
- TAR627G0751
- TAR627G0871
- TAR627G1064
- TAR627G1119
- TAR626G0314
- TAR627G1041
